UMP biosynthesis via salvage pathway in Pseudotabrizicola alkalilacus

Class: Pyrimidine metabolism. Proteins placed by automatic annotation (unreviewed entries).

Sub-pathway: UMP from uracil
Step 1 of 1: uracil phosphoribosyltransferase (EC 2.4.2.9). Genes: upp (D1012_01790, A0A411Z770)
  UMP + diphosphate = 5-phospho-alpha-D-ribose 1-diphosphate + uracil [RHEA:13017]
